Pathway: beta-Alanine metabolism - Myxococcus virescens
KEGG pathway mvh00410
Organism: Myxococcus virescens (Prokaryotes > Bacteria > Myxococcota > Myxococcus)
The steps and any description are KEGG's general ones. This genome's genes are matched to them by orthology.
Only part of this genome's gene assignments is listed here.
Class: Metabolism > Metabolism of other amino acids

Reactions
beta-Alanine => Pantothenate. ATP + (R)-Pantoate + beta-Alanine <=> AMP + Diphosphate + Pantothenate (R02473, EC 6.3.2.1). Catalysed by pantoate--beta-alanine ligase: panC (ACN6A1_25910).
L-Aspartate => beta-Alanine. L-Aspartate <=> beta-Alanine + CO2 (R00489, EC 4.1.1.11). Catalysed by aspartate 1-decarboxylase: panD (ACN6A1_02500).
3-Aminopropanal => beta-Alanine. 3-Aminopropanal + NAD+ + H2O <=> beta-Alanine + NADH + H+ (R00904, EC 1.2.1.3). Catalysed by aldehyde dehydrogenase (NAD+): ACN6A1_01715, ACN6A1_33585, ACN6A1_33590.
4-Aminobutyraldehyde => 4-Aminobutanoate. 4-Aminobutyraldehyde + NAD+ + H2O <=> 4-Aminobutanoate + NADH + H+ (R02549, EC 1.2.1.3). Catalysed by aldehyde dehydrogenase (NAD+): ACN6A1_01715, ACN6A1_33585, ACN6A1_33590.
